# Base excision repair - Leuconostoc sp. C2
KEGG pathway lec03410
Organism: Leuconostoc sp. C2 (Prokaryotes > Bacteria > Bacilli > Leuconostoc)
The steps and any description are KEGG's general ones. This genome's genes are matched to them by orthology.
Class: Genetic Information Processing > Replication and repair

## Genes
* LGMK_00790: uracil-DNA glycosylase [K03648; EC 3.2.2.27]
* LGMK_07855: A/G-specific adenine glycosylase [K03575; EC 3.2.2.31]
* LGMK_06765: formamidopyrimidine/5-formyluracil/5-hydroxymethyluracil DNA glycosylase [K10563; EC 3.2.2.23, 4.2.99.18]
* LGMK_05325: DNA-3-methyladenine glycosylase I [K01246; EC 3.2.2.20]
* LGMK_00450: exodeoxyribonuclease
* LGMK_03120: DNA polymerase I [K02335; EC 2.7.7.7]
* LGMK_03405: Single-stranded DNA-specific exonuclease, 5'-3' [K07462; EC 3.1.-.-]
* LGMK_00340: NAD-dependent DNA ligase [K01972; EC 6.5.1.2]
